Solute transport > carrier-mediated transport > OPT family
Brassica oleracea, MapMan bin assignment (PLAZA 5.0)

Identifier: 24.2.10
Parent bin: Solute transport > carrier-mediated transport
Child terms with annotated genes: Solute transport > carrier-mediated transport > OPT family > iron chelator transporter (YSL) (13); Solute transport > carrier-mediated transport > OPT family > oligopeptide transporter (OPT) (13)

Solute transport > carrier-mediated transport > OPT family > iron chelator transporter (YSL) (13):
- BolC9t57230H
- BolC7t45831H
- BolC3t20282H
- BolC3t17181H
- BolC1t04621H
- BolC7t44863H
- BolC1t01859H
- BolC2t07953H
- BolC8t47323H
- BolC6t39011H
- BolC9t53266H
- BolC4t26622H
- BolC3t17191H

Solute transport > carrier-mediated transport > OPT family > oligopeptide transporter (OPT) (13):
- BolC1t02193H
- BolC1t02365H
- BolC2t07680H
- BolC2t07956H
- BolC2t10257H
- BolC2t12403H
- BolC3t14041H
- BolC3t14174H
- BolC3t14175H
- BolC8t48361H
- BolC8t52458H
- BolC9t56442H
- BolC9t57221H
